Organism: Pseudomonas aeruginosa
Category: Metabolite Pathway / Metabolic
Propagated by homology from SMP0000997

Description:
The biosynthesis of ubiquinol starts the interaction of 4-hydroxybenzoic acid interacting with an octaprenyl diphosphate. The former compound comes from the chorismate interacting with a chorismate lyase resulting in the release of a pyruvic acid and a 4-hydroxybenzoic acid. On the other hand, the latter compound, octaprenyl diphosphate is the result of a farnesyl pyrophosphate interacting with an isopentenyl pyrophosphate through an octaprenyl diphosphate synthase resulting in the release of a pyrophosphate and an octaprenyl diphosphate. The 4-hydroxybenzoic acid interacts with octaprenyl diphosphate through a 4-hydroxybenzoate octaprenyltransferase resulting in the release of a pyrophosphate and a 3-octaprenyl-4-hydroxybenzoate. The latter compound then interacts with a hydrogen ion through a 3-octaprenyl-4-hydroxybenzoate carboxy-lyase resulting in the release of a carbon dioxide and a 2-octaprenylphenol. The latter compound interacts with an oxygen molecule and a hydrogen ion through a NADPH driven 2-octaprenylphenol hydroxylase resulting in a NADP, a water molecule and a 2-octaprenyl-6-hydroxyphenol. The 2-octaprenyl-6-hydroxyphenol interacts with an S-adenosylmethionine through a bifunctional 3-demethylubiquinone-8 3-O-methyltransferase and 2-octaprenyl-6-hydroxyphenol methylase resulting in the release of a hydrogen ion, an s-adenosylhomocysteine and a 2-methoxy-6-(all-trans-octaprenyl)phenol. The latter compound then interacts with an oxygen molecule and a hydrogen ion through a NADPH driven 2-octaprenyl-6-methoxyphenol hydroxylase resulting in a NADP, a water molecule and a 2-methoxy-6-all trans-octaprenyl-2-methoxy-1,4-benzoquinol. The latter compound interacts with a S-adenosylmethionine through a bifunctional 2-octaprenyl-6-methoxy-1,4-benzoquinone methylase and S-adenosylmethionine:2-DMK methyltransferase resulting in a s-adenosylhomocysteine, a hydrogen ion and a 6-methoxy-3-methyl-2-all-trans-octaprenyl-1,4-benzoquinol. The 6-methoxy-3-methyl-2-all-trans-octaprenyl-1,4-benzoquinol. interacts with a reduced acceptor, an oxygen molecule through a 2-octaprenyl-3-methyl-6-methoxy-1,4-benzoquinone hydroxylase resulting in the release of a water molecule, an oxidized electron acceptor and a 3-demethylubiquinol-8. The latter compound then interacts with a S-adenosylmethionine through a bifunctional 3-demethylubiquinone-8 3-O-methyltransferase and 2-octaprenyl-6-hydroxyphenol methylase resulting in a hydrogen ion, a S-adenosylhomocysteine and a ubiquinol 8.

Proteins:
Ubiquinone/menaquinone biosynthesis C-methyltransferase UbiE (ubiE, A6VDI6); 3-octaprenyl-4-hydroxybenzoate carboxy-lyase (ubiD, A6VE11); Ubiquinone biosynthesis O-methyltransferase (ubiG, A6V2Q4); Probable chorismate pyruvate-lyase (ubiC, Q02E05); 4-hydroxybenzoate octaprenyltransferase (ubiA, A6VEG6)

Metabolites:
2-Octaprenyl-6-hydroxyphenol; 2-Octaprenylphenol; 2-methoxy-6-(all-trans-octaprenyl)phenol; 2-methoxy-6-all trans-octaprenyl-2-methoxy-1,4-benzoquinol; 3-Octaprenyl-4-hydroxybenzoate; 3-demethylubiquinol-8; 4-Hydroxybenzoic acid; 6-Methoxy-3-methyl-2-all-trans-octaprenyl-1,4-benzoquinol; Carbon dioxide; Chorismate; Farnesyl pyrophosphate; Hydrogen Ion; Isopentenyl pyrophosphate; NADP; NADPH; Octaprenyl diphosphate; Oxygen; Pyrophosphate; Pyruvic acid; Reduced acceptor; S-Adenosylhomocysteine; S-Adenosylmethionine; Ubiquinol-8; Water; oxidized electron acceptor

Reactions and transport:
1. Chorismate => 4-Hydroxybenzoic acid + Pyruvic acid; enzyme: Probable chorismate pyruvate-lyase (ubiC); EC 4.1.3.40
2. Farnesyl pyrophosphate + 5 Isopentenyl pyrophosphate => 5 Pyrophosphate + Octaprenyl diphosphate; enzyme: octaprenyl diphosphate synthase; EC 2.5.1.90; in Cytosol
3. 4-Hydroxybenzoic acid + Octaprenyl diphosphate => 3-Octaprenyl-4-hydroxybenzoate + Pyrophosphate; enzyme: 4-hydroxybenzoate octaprenyltransferase (ubiA); EC 2.5.1.-
4. 3-Octaprenyl-4-hydroxybenzoate + Hydrogen Ion => Carbon dioxide + 2-Octaprenylphenol; enzyme: 3-octaprenyl-4-hydroxybenzoate carboxy-lyase (ubiD); EC 4.1.1.-
5. Hydrogen Ion + Oxygen + 2-Octaprenylphenol + NADPH => 2-Octaprenyl-6-hydroxyphenol + Water + NADP; EC 1.14.13.-
6. 2-Octaprenyl-6-hydroxyphenol + S-Adenosylmethionine => S-Adenosylhomocysteine + 2-methoxy-6-(all-trans-octaprenyl)phenol + Hydrogen Ion; enzyme: bifunctional 3-demethylubiquinone-8 3-O-methyltransferase and 2-octaprenyl-6-hydroxyphenol methylase (ubiG); EC 2.1.1.222
7. 2-methoxy-6-(all-trans-octaprenyl)phenol + Hydrogen Ion + Oxygen + NADPH => Water + 2-methoxy-6-all trans-octaprenyl-2-methoxy-1,4-benzoquinol + NADP; EC 1.14.13.-
8. 2-methoxy-6-all trans-octaprenyl-2-methoxy-1,4-benzoquinol + S-Adenosylmethionine => S-Adenosylhomocysteine + Hydrogen Ion + 6-Methoxy-3-methyl-2-all-trans-octaprenyl-1,4-benzoquinol; enzyme: Ubiquinone/menaquinone biosynthesis C-methyltransferase UbiE (ubiE); EC 2.1.1.163
9. Reduced acceptor + Oxygen + 6-Methoxy-3-methyl-2-all-trans-octaprenyl-1,4-benzoquinol => Water + oxidized electron acceptor + 3-demethylubiquinol-8; EC 1.14.13.-
10. 3-demethylubiquinol-8 + S-Adenosylmethionine => S-Adenosylhomocysteine + Hydrogen Ion + Ubiquinol-8; enzyme: bifunctional 3-demethylubiquinone-8 3-O-methyltransferase and 2-octaprenyl-6-hydroxyphenol methylase (ubiG)

Linked pathways:
Chorismate Biosynthesis (SMP0000836) via Chorismate; Secondary Metabolites: Methylerythritol Phosphate and Polyisoprenoid Biosynthesis (SMP0000974) via Farnesyl pyrophosphate; Oxidative Phosphorylation (SMP0000936) via Ubiquinol-8

References:
PMID 17038190, PMID 10984043, PMID 28767643, PMID 19047519

Pathway: Secondary Metabolites: Ubiquinol Biosynthesis (SMP0121333, PW122641)